# Coenzyme metabolism > phylloquinone biosynthesis > multifunctional phylloquinone biosynthesis protein (PHYLLO)

Organism: Manihot esculenta
Source: MapMan bin assignment (MapMan store resource 540)

Genes assigned to this bin (1):
- LOC110599831 (protein PHYLLO, chloroplastic)

Identifier: 7.14.3
Parent bin: Coenzyme metabolism > phylloquinone biosynthesis
